MapMan bin: RNA processing > organelle machinery > pre-mRNA splicing > plastidial RNA splicing > group-II intron splicing > maturase (MatK)
Species: Eucalyptus grandis
Database: MapMan bin assignment (PLAZA 5.0)
Identifier: 16.11.4.1.1.1
Parent bin: RNA processing > organelle machinery > pre-mRNA splicing > plastidial RNA splicing > group-II intron splicing

Genes assigned to this bin (2):
- Eucgr.D00924
- Eucgr.D01147
